RNA processing > messenger ribonucleoparticle (mRNP) export > mRNP remodeling > LOS4 helicase-regulatory factor (GLE1)
Punica granatum, MapMan bin assignment (PLAZA 5.0)

Identifier: 16.10.3.2
Parent bin: RNA processing > messenger ribonucleoparticle (mRNP) export > mRNP remodeling

Genes assigned to this bin (1):
- PGR102G1250
